Organism: Helobdella robusta. Proteins placed by automatic annotation (unreviewed entries).

Member: aminocarboxymuconate-semialdehyde decarboxylase (EC 4.1.1.45). Genes: 20210206 (T1FN07)
  (2Z,4Z)-2-amino-3-carboxymuconate 6-semialdehyde + H(+) = 2-aminomuconate 6-semialdehyde + CO2 [RHEA:16557]

Pathway: quinolate metabolism (secondary metabolite metabolism) in Helobdella robusta.
